MapMan bin: Photosynthesis > photorespiration > hydroxypyruvate reductase activities > non-peroxisomal hydroxypyruvate reductase (HPR)
Species: Micromonas commoda
Database: MapMan bin assignment (PLAZA 5.0)
Identifier: 1.3.6.2
Parent bin: Photosynthesis > photorespiration > hydroxypyruvate reductase activities

Genes assigned to this bin (1):
- MCO05G063
